2259134.3 (emmamglass/PATHGENN): Pyrimidine metabolism
Organism: Sutterella megalosphaeroides
39 reactions and 39 genes.
The model file names no subsystems; reactions are grouped by the subsystem or pathway that their identifiers have in BiGG, VMH, KEGG or MetaCyc, so a group may be only a fragment of its pathway.
Gene identifiers with a prefix, such as sutt:SUTMEG_12390, appear to be sequence matches in KEGG and can belong to other species.

1. CARBPSYN-RXN (rxn38060_c), EC 6.3.5.5
   H2O + 2 ATP + L-Glutamine + H2CO3 -> 2 ADP + Phosphate + L-Glutamate + 2 H+ + Carbamoylphosphate  (cytosol)
   Genes: sutt:SUTMEG_12390 or haxi:HAALTHF_04080n or sutt:SUTMEG_12380

2. ASPCARBTRANS-RXN (rxn35448_c), EC 2.1.3.2
   L-Aspartate + Carbamoylphosphate -> N-Carbamoyl-L-aspartate + Phosphate + H+  (cytosol)
   Genes: sutt:SUTMEG_17420

3. ATP:UDP phosphotransferase (rxn33550_c), EC 2.7.4.6
   UDP + ATP <-> ADP + UTP  (cytosol)
   Genes: sutt:SUTMEG_19590

4. CTP synthase (rxn33242_c), EC 6.3.4.2
   H2O + ATP + L-Glutamine + UTP -> ADP + Phosphate + L-Glutamate + CTP + 2 H+  (cytosol)
   Genes: hhm:BN341_18130 or sutt:SUTMEG_06250

5. ATP:CDP phosphotransferase (rxn32981_c), EC 2.7.4.6
   CDP + ATP <-> CTP + ADP  (cytosol)
   Genes: sutt:SUTMEG_19590

6. Utp:Ammonia Ligase (Adp-Forming) (rxn32058_c), EC 6.3.4.2
   ATP + NH3 + UTP -> ADP + Phosphate + CTP + 2 H+  (cytosol)
   Genes: hhm:BN341_18130 or sutt:SUTMEG_06250

7. Atp:2'-Deoxy-5-Hydroxymethylcytidine-5'-Diphosphate Phosphotransferase (rxn00107_c), EC 2.7.4.6
   2'-Deoxy-5-hydroxymethylcytidine-5'-diphosphate + ATP <-> 2'-Deoxy-5-hydroxymethylcytidine-5'-triphosphate + ADP  (cytosol)
   Genes: sutt:SUTMEG_19590

8. Cytidine-5'-Monophosphate Phosphohydrolase (rxn32982_c), EC 3.1.3.5, 3.1.3.91
   CMP + H2O -> Cytidine + Phosphate  (cytosol)
   Genes: sutt:SUTMEG_18400 or sutt:SUTMEG_19630 or sutt:SUTMEG_01990

9. 5-Methylcytosine aminohydrolase (rxn01025_c), EC 3.5.4.1
   5-Methylcytosine + H2O + H+ <-> Thymine + NH3  (cytosol)
   Genes: loki:Lokiarch_40350 or auh:AWM75_01080 or sutt:SUTMEG_16000

10. Cytosine aminohydrolase (rxn00717_c), EC 3.5.4.1
   Cytosine + H2O + H+ -> NH3 + Uracil  (cytosol)
   Genes: loki:Lokiarch_40350 or auh:AWM75_01080 or sutt:SUTMEG_16000

11. deoxyuridine:orthophosphate 2-deoxy-D-ribosyltransferase (rxn01799_c), EC 2.4.2.1, 2.4.2.23, 2.4.2.3
   Phosphate + Deoxyuridine <-> Uracil + deoxyribose-1-phosphate  (cytosol)
   Genes: ols:Olsu_1422

12. UMP diphosphorylase (rxn29942_c), EC 2.4.2.9
   Uracil + PRPP -> PPi + H+ + UMP  (cytosol)
   Genes: sutt:SUTMEG_20700

13. Rxnqt-4150 (rxn31059_c), EC 3.1.3.5
   UMP + H2O -> Uridine + Phosphate  (cytosol)
   Genes: sutt:SUTMEG_18400 or sutt:SUTMEG_19630 or sutt:SUTMEG_01990

14. Ump Kinase (rxn32095_c), EC 2.7.4.14, 2.7.4.22, 2.7.4.4
   ATP + H+ + UMP <-> ADP + UDP  (cytosol)
   Genes: sutt:SUTMEG_08080 or sutt:SUTMEG_20370

15. OPRT (rxn38243_c), EC 2.4.2.10
   Orotidylic acid + PPi + H+ <-> Orotate + PRPP  (cytosol)
   Genes: sutt:SUTMEG_16010 or sutt:SUTMEG_01770

16. (S)-Dihydroorotate:Nad+ Oxidoreductase (rxn01361_c), EC 1.3.1.14, 1.3.3.2
   S-Dihydroorotate + NAD <-> NADH + H+ + Orotate  (cytosol)
   Genes: metc:MTCT_1105 or dpm:FNV33_07795

17. (S)-dihydroorotate:quinone oxidoreductase (rxn31423_c), EC 1.3.5.2
   S-Dihydroorotate + Chinone <-> Orotate + Quinol  (cytosol)
   Genes: sutt:SUTMEG_05450

18. Cytidylate Kinase (rxn27766_c), EC 2.7.4.14, 2.7.4.25
   ATP + CMP + H+ <-> ADP + CDP  (cytosol)
   Genes: sutt:SUTMEG_20370

19. 2'-Deoxycytidine diphosphate:oxidized-thioredoxin 2'-oxidoreductase (rxn30430_c), EC 1.17.4.1
   CDP + trdrd <-> H2O + dCDP + trdox  (cytosol)
   Genes: sutt:SUTMEG_12230 or sutt:SUTMEG_12240 or saf:SULAZ_0115 or pcag:NCTC12856_00668

20. Dcdp Phosphotransferase (rxn32308_c), EC 2.7.4.6
   dCDP + ATP <-> dCTP + ADP  (cytosol)
   Genes: sutt:SUTMEG_19590

21. dCTP nucleotidohydrolase (rxn01222_c), EC 3.6.1.12, 3.6.1.65, 3.6.1.9
   dCTP + H2O -> PPi + 2 H+ + dCMP  (cytosol)
   Genes: jlv:G3257_04370

22. 5'-Nucleotidase (Dcmp) (rxn29952_c), EC 3.1.3.-, 3.1.3.5
   dCMP + H2O -> Deoxycytidine + Phosphate  (cytosol)
   Genes: sutt:SUTMEG_18400 or sutt:SUTMEG_19630 or sutt:SUTMEG_01990

23. Dcmp Aminohydrolase (rxn31917_c), EC 3.5.4.12
   H2O + H+ + dCMP <-> NH3 + dUMP  (cytosol)
   Genes: sutt:SUTMEG_15960

24. 5'-Nucleotidase (Dump) (rxn29956_c), EC 3.1.3.5
   dUMP + H2O -> Deoxyuridine + Phosphate  (cytosol)
   Genes: sutt:SUTMEG_18400 or sutt:SUTMEG_19630 or sutt:SUTMEG_01990

25. 5,10-Methylenetetrahydrofolate:dUMP C-methyltransferase (rxn32556_c), EC 2.1.1.45
   5-10-Methylenetetrahydrofolate + dUMP -> Dihydrofolate + dTMP  (cytosol)
   Genes: sutt:SUTMEG_18590

26. 5'-nucleotidase (dTMP) (rxn29955_c), EC 3.1.3.35, 3.1.3.5
   dTMP + H2O -> Thymidine + Phosphate  (cytosol)
   Genes: sutt:SUTMEG_18400 or sutt:SUTMEG_19630 or sutt:SUTMEG_01990

27. Thymidylate Kinase (rxn33672_c), EC 2.7.4.12, 2.7.4.13, 2.7.4.9
   ATP + H+ + dTMP <-> ADP + dTDP  (cytosol)
   Genes: sutt:SUTMEG_15600

28. Dtdp Phosphotransferase (rxn32898_c), EC 2.7.4.6
   dTDP + ATP <-> TTP + ADP  (cytosol)
   Genes: sutt:SUTMEG_19590

29. ATP:dUMP phosphotransferase (rxn30447_c), EC 2.7.4.4, 2.7.4.9
   ATP + H+ + dUMP <-> ADP + dUDP  (cytosol)
   Genes: sutt:SUTMEG_15600

30. Dudp Phosphotransferase (rxn33340_c), EC 2.7.4.6
   dUDP + ATP <-> dUTP + ADP  (cytosol)
   Genes: sutt:SUTMEG_19590

31. Dutp Pyrophosphatase (rxn32257_c), EC 3.6.1.19, 3.6.1.23
   H2O + dUTP -> PPi + 2 H+ + dUMP  (cytosol)
   Genes: cst:CLOST_0588 or sutt:SUTMEG_05230 or sutt:SUTMEG_05710

32. 2'-Deoxyuridine 5'-diphosphate:oxidized-thioredoxin (rxn30431_c), EC 1.17.4.1
   UDP + trdrd <-> H2O + dUDP + trdox  (cytosol)
   Genes: sutt:SUTMEG_12230 or sutt:SUTMEG_12240 or saf:SULAZ_0115 or pcag:NCTC12856_00668

33. Thioredoxin Reductase (Nadph) (rxn32758_c), EC 1.6.4.5, 1.8.1.9
   trdox + NADPH + H+ <-> trdrd + NADP  (cytosol)
   Genes: tsm:ASU32_13775 or sutt:SUTMEG_00170 or chy:CHY_0560

34. Cytidylate Kinase (rxn28376_c), EC 2.7.4.14, 2.7.4.25
   ATP + H+ + dCMP <-> ADP + dCDP  (cytosol)
   Genes: sutt:SUTMEG_20370

35. dCDP nucleotidohydrolase (rxn01221_c), EC 3.6.1.12, 3.6.1.6
   H2O + dCDP -> Phosphate + 2 H+ + dCMP  (cytosol)
   Genes: jlv:G3257_04370

36. Beta-ureidopropionase (rxn33392_c), EC 3.5.1.6
   3-Ureidopropanoate + H2O + 2 H+ -> CO2 + NH3 + beta-Alanine  (cytosol)
   Genes: sutt:SUTMEG_20840

37. 3-Ureidoisobutyrate amidohydrolase (rxn15490_c), EC 3.5.1.6
   3-Ureidoisobutyrate + H2O + 2 H+ -> L-3-Amino-isobutyrate + CO2 + NH3  (cytosol)
   Genes: sutt:SUTMEG_20840

38. 3-Hydroxypropionate:Nadp+ Oxidoreductase (rxn16149_c), EC 1.1.1.-, 1.1.1.298
   Hydracrylic acid + NADP <-> 3-Oxopropanoate + NADPH + H+  (cytosol)
   Genes: nop:Nos7524_5522

39. ODCase (rxn38244_c), EC 4.1.1.23
   H+ + Orotidylic acid -> CO2 + UMP  (cytosol)
   Genes: sutt:SUTMEG_03790

Genes: sutt:SUTMEG_12390, haxi:HAALTHF_04080n, sutt:SUTMEG_12380, sutt:SUTMEG_19590, sutt:SUTMEG_18400, sutt:SUTMEG_19630, sutt:SUTMEG_01990, ols:Olsu_1422, loki:Lokiarch_40350, auh:AWM75_01080, sutt:SUTMEG_16000, tsm:ASU32_13775, sutt:SUTMEG_00170, chy:CHY_0560, sutt:SUTMEG_16010, sutt:SUTMEG_01770, sutt:SUTMEG_08080, sutt:SUTMEG_20370, cst:CLOST_0588, sutt:SUTMEG_05230, sutt:SUTMEG_05710, sutt:SUTMEG_12230, sutt:SUTMEG_12240, saf:SULAZ_0115, pcag:NCTC12856_00668, hhm:BN341_18130, sutt:SUTMEG_06250, sutt:SUTMEG_20700, jlv:G3257_04370, sutt:SUTMEG_18590, sutt:SUTMEG_15960, sutt:SUTMEG_20840, nop:Nos7524_5522, metc:MTCT_1105, dpm:FNV33_07795, sutt:SUTMEG_03790, sutt:SUTMEG_05450, sutt:SUTMEG_17420, sutt:SUTMEG_15600